# One carbon pool by folate - Zobellia galactanivorans
KEGG pathway zga00670
Organism: Zobellia galactanivorans (Prokaryotes > Bacteria > Bacteroidota > Zobellia)
The steps and any description are KEGG's general ones. This genome's genes are matched to them by orthology.
Class: Metabolism > Metabolism of cofactors and vitamins

[Methionine degradation (module M00035, complete in this genome)]
1. L-Methionine => S-Adenosyl-L-methionine. Orthophosphate + Diphosphate + S-Adenosyl-L-methionine <=> ATP + L-Methionine + H2O (R00177, EC 2.5.1.6). Catalysed by S-adenosylmethionine synthetase: metK (ZOBELLIA_856).
2. S-Adenosyl-L-methionine => S-Adenosyl-L-homocysteine. S-Adenosyl-L-methionine + DNA cytosine <=> S-Adenosyl-L-homocysteine + 5-Methylcytosine in DNA (R04858, EC 2.1.1.37). Catalysed by DNA (cytosine-5)-methyltransferase 1: ZOBELLIA_1693.
3. S-Adenosyl-L-homocysteine => L-Homocysteine. S-Adenosyl-L-homocysteine + H2O <=> Adenosine + L-Homocysteine (R00192, EC 3.13.2.1). Catalysed by adenosylhomocysteinase: ahcY (ZOBELLIA_1353).
4. L-Serine + L-Homocysteine => L-Cystathionine. L-Serine + L-Homocysteine <=> L-Cystathionine + H2O (R01290, EC 4.2.1.22). Catalysed by cystathionine beta-synthase: cysK2 (ZOBELLIA_2590), cysK1 (ZOBELLIA_4054).

[C1-unit interconversion, prokaryotes (module M00140, partly present)]
1. Tetrahydrofolate <=> 5,10-Methylenetetrahydrofolate. 5,10-Methylenetetrahydrofolate + Glycine + H2O <=> Tetrahydrofolate + L-Serine (R00945, EC 2.1.2.1). Catalysed by glycine hydroxymethyltransferase: glyA (ZOBELLIA_4742).
2. 5,10-Methylenetetrahydrofolate <=> 5,10-Methenyltetrahydrofolate. 5,10-Methylenetetrahydrofolate + NADP+ <=> 5,10-Methenyltetrahydrofolate + NADPH (R01220, EC 1.5.1.5). Catalysed by methylenetetrahydrofolate dehydrogenase (NADP+) / methenyltetrahydrofolate cyclohydrolase: folD (ZOBELLIA_2570).
3. 5,10-Methenyltetrahydrofolate <=> 10-Formyltetrahydrofolate. 5,10-Methenyltetrahydrofolate + H2O <=> 10-Formyltetrahydrofolate + H+ (R01655, EC 3.5.4.9). Catalysed by methylenetetrahydrofolate dehydrogenase (NADP+) / methenyltetrahydrofolate cyclohydrolase: folD.
4. 10-Formyltetrahydrofolate <=> Tetrahydrofolate. Reaction R00943. No gene is listed for this step.

[Further reactions]
L-Cystathionine => L-Cysteine. L-Cystathionine + H2O <=> L-Cysteine + Ammonia + 2-Oxobutanoate (R01001, EC 4.4.1.1). Catalysed by cystathionine gamma-lyase: metB (ZOBELLIA_1454).
5-Methyltetrahydrofolate <=> Tetrahydrofolate. 5-Methyltetrahydrofolate + L-Homocysteine <=> Tetrahydrofolate + L-Methionine (R00946, EC 2.1.1.13). Catalysed by 5-methyltetrahydrofolate--homocysteine methyltransferase: metH (ZOBELLIA_836), metH (ZOBELLIA_837).
Tetrahydrofolate <=> 5,10-Methylenetetrahydrofolate. [Protein]-S8-aminomethyldihydrolipoyllysine + Tetrahydrofolate <=> Dihydrolipoylprotein + 5,10-Methylenetetrahydrofolate + Ammonia (R04125, EC 2.1.2.10). Catalysed by glycine cleavage system T protein (aminomethyltransferase): gcvT (ZOBELLIA_476).
5,10-Methylenetetrahydrofolate <=> Dihydrofolate. dUMP + 5,10-Methylenetetrahydrofolate <=> Dihydrofolate + dTMP (R02101, EC 2.1.1.45). Catalysed by thymidylate synthase: thyA (ZOBELLIA_870).
Dihydrofolate <=> Tetrahydrofolate. Tetrahydrofolate + NAD+ <=> Dihydrofolate + NADH + H+ (R00936, EC 1.5.1.3). Catalysed by dihydrofolate reductase: dfrA (ZOBELLIA_877).
Dihydrofolate <=> Tetrahydrofolate. Tetrahydrofolate + NADP+ <=> Dihydrofolate + NADPH + H+ (R00939, EC 1.5.1.3). Catalysed by dihydrofolate reductase: dfrA.
5,10-Methylenetetrahydrofolate => 5-Methyltetrahydrofolate. 5-Methyltetrahydrofolate + NAD+ <=> 5,10-Methylenetetrahydrofolate + NADH + H+ (R07168, EC 1.5.1.54). Catalysed by methylenetetrahydrofolate reductase (NADH): metF (ZOBELLIA_835).
5,10-Methenyltetrahydrofolate => Folinic acid. Folinic acid <=> 5,10-Methenyltetrahydrofolate + H2O (R02300, EC 2.1.2.10). Catalysed by glycine cleavage system T protein (aminomethyltransferase): gcvT.
Folinic acid => 5,10-Methenyltetrahydrofolate. ATP + Folinic acid + H+ <=> ADP + Orthophosphate + 5,10-Methenyltetrahydrofolate (R02301, EC 6.3.3.2). Catalysed by 5-formyltetrahydrofolate cyclo-ligase: MthfS (ZOBELLIA_1445).
5,10-Methenyltetrahydrofolate => Tetrahydrofolate. 5'-Phosphoribosylglycinamide + 5,10-Methenyltetrahydrofolate + H2O <=> 5'-Phosphoribosyl-N-formylglycinamide + Tetrahydrofolate (R04326, EC 2.1.2.2). Catalysed by phosphoribosylglycinamide formyltransferase 1: purN (ZOBELLIA_1589).
10-Formyltetrahydrofolate => Tetrahydrofolate. 10-Formyltetrahydrofolate + H2O <=> Formate + Tetrahydrofolate (R00944, EC 3.5.1.10). Catalysed by formyltetrahydrofolate deformylase: purU (ZOBELLIA_2804).
10-Formyltetrahydrofolate <=> Tetrahydrofolate. 10-Formyltetrahydrofolate + 5'-Phosphoribosylglycinamide <=> Tetrahydrofolate + 5'-Phosphoribosyl-N-formylglycinamide (R04325, EC 2.1.2.2). Catalysed by phosphoribosylglycinamide formyltransferase 1: purN.
10-Formyltetrahydrofolate <=> Tetrahydrofolate. 10-Formyltetrahydrofolate + 1-(5'-Phosphoribosyl)-5-amino-4-imidazolecarboxamide <=> Tetrahydrofolate + 1-(5'-Phosphoribosyl)-5-formamido-4-imidazolecarboxamide (R04560, EC 2.1.2.3). Catalysed by phosphoribosylaminoimidazolecarboxamide formyltransferase / IMP cyclohydrolase: purH (ZOBELLIA_1171).
Folate => Tetrahydrofolate. Tetrahydrofolate + 2 NAD+ <=> Folate + 2 NADH + 2 H+ (R00937, EC 1.5.1.3). Catalysed by dihydrofolate reductase: dfrA.
Folate => Tetrahydrofolate. Tetrahydrofolate + 2 NADP+ <=> Folate + 2 NADPH + 2 H+ (R00940, EC 1.5.1.3). Catalysed by dihydrofolate reductase: dfrA.
Folate <=> Dihydrofolate. Dihydrofolate + NAD+ <=> Folate + NADH + H+ (R02235, EC 1.5.1.3). Catalysed by dihydrofolate reductase: dfrA.
Folate <=> Dihydrofolate. Dihydrofolate + NADP+ <=> Folate + NADPH + H+ (R02236, EC 1.5.1.3). Catalysed by dihydrofolate reductase: dfrA.

[Other genes on the map]
gcvP (ZOBELLIA_2467): Glycine cleavage system, protein P component [K00281; EC 1.4.4.2]
pdhD (ZOBELLIA_4607): Dihydrolipoyl dehydrogenase, E3 component [K00382; EC 1.8.1.4]
bfmBC (ZOBELLIA_523): Dihydrolipoyl dehydrogenase, E3 component [K00382; EC 1.8.1.4]
gcvH (ZOBELLIA_2378): Glycine cleavage system, H protein [K02437]

[Modules complete in this genome]
Methionine degradation (M00035)
Cysteine biosynthesis, homocysteine + serine => cysteine (M00338)
Glycine cleavage system (M00621)
